Organism: Carnobacterium viridans. Proteins placed by automatic annotation (unreviewed entries).

Member: beta-ketoacyl-[acyl-carrier-protein] synthase III (EC 2.3.1.180); branched-chain beta-ketoacyl-[acyl-carrier-protein] synthase (EC 2.3.1.300). Genes: fabH (SAMN04487752_0749, A0A1H0Y7M0)
  malonyl-[ACP] + acetyl-CoA + H(+) = 3-oxobutanoyl-[ACP] + CO2 + CoA [RHEA:12080]
  2-methylpropanoyl-CoA + malonyl-[ACP] + H(+) = 4-methyl-3-oxopentanoyl-[ACP] + CO2 + CoA [RHEA:42268]
  3-methylbutanoyl-CoA + malonyl-[ACP] + H(+) = 5-methyl-3-oxohexanoyl-[ACP] + CO2 + CoA [RHEA:42272]
  (2S)-2-methylbutanoyl-CoA + malonyl-[ACP] + H(+) = (4S)-4-methyl-3-oxohexanoyl-[ACP] + CO2 + CoA [RHEA:42276]
Member: 3-oxoacyl-[acyl-carrier-protein] reductase (EC 1.1.1.100). Genes: SAMN04487752_0745 (A0A1H0Y723)
  a (3R)-hydroxyacyl-[ACP] + NADP(+) = a 3-oxoacyl-[ACP] + NADPH + H(+) [RHEA:17397]
Member: beta-ketoacyl-[acyl-carrier-protein] synthase I (EC 2.3.1.41); beta-ketoacyl-[acyl-carrier-protein] synthase II (EC 2.3.1.179). Genes: SAMN04487752_0744 (A0A1H0Y738)
  a fatty acyl-[ACP] + malonyl-[ACP] + H(+) = a 3-oxoacyl-[ACP] + holo-[ACP] + CO2 [RHEA:22836]
  (9Z)-hexadecenoyl-[ACP] + malonyl-[ACP] + H(+) = 3-oxo-(11Z)-octadecenoyl-[ACP] + holo-[ACP] + CO2 [RHEA:55040]
Other members. Genes: acpP (SAMN04487752_0458, A0A1H0XT29), SAMN04487752_0743 (A0A1H0Y6W6), acpP (SAMN04487752_0748, A0A1H0Y7A7)

Pathway: fatty acid biosynthesis (lipid metabolism) in Carnobacterium viridans.
